# Aminoacyl-tRNA biosynthesis - Ureaplasma diversum
KEGG pathway ude00970
Organism: Ureaplasma diversum (Prokaryotes > Bacteria > Mycoplasmatota > Ureaplasma)
Genes are placed on KEGG's reference pathway by orthology. The organism may not use every step.
Only part of this genome's gene assignments is listed here.
Class: Genetic Information Processing > Translation

Reactions:
L-Isoleucine => L-Isoleucyl-tRNA(Ile). ATP + L-Isoleucine + tRNA(Ile) <=> AMP + Diphosphate + L-Isoleucyl-tRNA(Ile) (R03656, EC 6.1.1.5). Catalysed by isoleucyl-tRNA synthetase: JM47_02215.
L-Aspartate => L-Aspartyl-tRNA(Asp). tRNA(Asp) + L-Aspartate + ATP <=> L-Aspartyl-tRNA(Asp) + Diphosphate + AMP (R05577, EC 6.1.1.12). Catalysed by aspartyl-tRNA synthetase: aspS (JM47_02760).

Other genes on the map:
JM47_00170: tRNA-Thr [K14234]
